# RNA processing > pre-mRNA splicing > U2-type-intron-specific major spliceosome > U1 small nuclear ribonucleoprotein particle (snRNP) > accessory protein activities > pre-mRNA-processing protein (PRP40C)

Organism: Aquilegia oxysepala
Source: MapMan bin assignment (PLAZA 5.0)

Genes assigned to this bin (1):
- Aqoxy3G04280

Identifier: 16.2.1.1.5.5
Parent bin: RNA processing > pre-mRNA splicing > U2-type-intron-specific major spliceosome > U1 small nuclear ribonucleoprotein particle (snRNP) > accessory protein activities
